# Sulfur metabolism - Ignisphaera aggregans
KEGG pathway iag00920
Organism: Ignisphaera aggregans (Prokaryotes > Archaea > Thermoproteota > Ignisphaera)
Projected from a reference pathway through KEGG orthologs, so not all of it need apply to this organism.
Class: Metabolism > Energy metabolism

Sulfur is an essential element for life and the metabolism of organic sulfur compounds plays an important role in the global sulfur cycle. Sulfur occurs in various oxidation states ranging from +6 in sulfate to -2 in sulfide (H2S). Sulfate reduction can occur in both an energy consuming assimilatory pathway and an energy producing dissimilatory pathway. The assimilatory pathway, which is found in a wide range of organisms, produces reduced sulfur compounds for the biosynthesis of S-containing amino acids and does not lead to direct excretion of sulfide. In the dissimilatory pathway, which is restricted to obligatory anaerobic bacterial and archaeal lineages, sulfate (or sulfur) is the terminal electron acceptor of the respiratory chain producing large quantities of inorganic sulfide. Both pathways start from the activation of sulfate by reaction with ATP to form adenylyl sulfate (APS). In the assimilatory pathway APS is converted to 3'-phosphoadenylyl sulfate (PAPS) and then reduced to sulfite, and sulfite is further reduced to sulfide by the assimilatory sulfite reductase. In the dissimilatory pathway APS is directly reduced to sulfite, and sulfite is further reduced to sulfide by the dissimilatory sulfite reductase. The capacity for oxidation of sulfur is quite widespread among bacteria and archaea, comprising phototrophs and chemolithoautotrophs. The SOX (sulfur-oxidation) system is a well-known sulfur oxidation pathway and is found in both photosynthetic and non-photosynthetic sulfur-oxidizing bacteria. Green sulfur bacteria and purple sulfur bacteria carry out anoxygenic photosynthesis with reduced sulfur compounds such as sulfide and elemental sulfur, as well as thiosulfate (in some species with the SOX system), as the electron donor for photoautotrophic growth. In some chemolithoautotrophic sulfur oxidizers (such as Thiobacillus denitrificans), it has been suggested that dissimilatory sulfur reduction enzymes operate in the reverse direction, forming a sulfur oxidation pathway from sulfite to APS and then to sulfate.

Reactions:
- 3'-Phosphoadenylyl sulfate => Sulfite. Thioredoxin + 3'-Phosphoadenylyl sulfate <=> Thioredoxin disulfide + Sulfite + Adenosine 3',5'-bisphosphate (R02021, EC 1.8.4.8). Catalysed by phosphoadenosine phosphosulfate reductase: Igag_1892.
- O-Acetyl-L-serine + Hydrogen sulfide => L-Cysteine. O-Acetyl-L-serine + Hydrogen sulfide <=> L-Cysteine + Acetate (R00897, EC 2.5.1.47, 2.5.1.65). Catalysed by cysteine synthase / O-phosphoserine sulfhydrylase / cystathionine beta-synthase: Igag_1783.
- O-Succinyl-L-homoserine + Hydrogen sulfide => Succinate + L-Homocysteine. O-Succinyl-L-homoserine + Hydrogen sulfide <=> L-Homocysteine + Succinate (R01288, EC 2.5.1.48). Catalysed by cystathionine gamma-synthase: Igag_1348.
- Sulfur => Hydrogen sulfide. Hydrogen sulfide + NAD+ <=> Sulfur + NADH + H+ (R10419, EC 1.8.1.18). Catalysed by CoA-dependent NAD(P)H sulfur oxidoreductase: Igag_0286.
- Sulfur => Hydrogen sulfide. Hydrogen sulfide + NADP+ <=> Sulfur + NADPH + H+ (R10438, EC 1.8.1.18). Catalysed by CoA-dependent NAD(P)H sulfur oxidoreductase: Igag_0286.

Compounds on the reference map, across all species:
Acetate; Succinate; 3'-Phosphoadenylyl sulfate; Adenosine 3',5'-bisphosphate; Sulfate; L-Serine; Acetaldehyde; Sulfur; Sulfite; L-Cysteine; L-Homocysteine; Adenylyl sulfate; Taurine; L-Homoserine; Hydrogen sulfide; Thiosulfate; Methanethiol; Dimethyl sulfide; O-Acetyl-L-serine; O-Succinyl-L-homoserine; Trithionate; Tetrathionate; 2-(Methylthio)ethanesulfonate; S,S-Dimethyl-beta-propiothetin; 3-(Methylthio)propanoate; Dimethyl sulfone; Dimethyl sulfoxide; Methanesulfonic acid; Alkanesulfonate; S-Sulfanylglutathione; Polysulfide; 3-(Methylthio)propanoyl-CoA; 3-(Methylthio)acryloyl-CoA

Modules complete in this genome:
- Sulfur reduction, sulfur => sulfide (M00986)
